Organism: Arabidopsis thaliana
Source: MapMan bin assignment (PLAZA 5.0)

Genes assigned to this bin (2):
- AT4G20920 (double-stranded RNA-binding domain (DsRBD)-containing protein)
- HEN1 (double-stranded RNA binding protein-related / DsRBD protein-like protein)

MapMan bin: RNA processing > mRNA silencing > miRNA/siRNA methyltransferase (HEN1)
Identifier: 16.9.3
Parent bin: RNA processing > mRNA silencing
